# mTOR signaling pathway - Bos taurus (cow)
KEGG pathway bta04150
Organism: Bos taurus (cow) (Eukaryotes > Animals > Mammals > Artiodactyla)
Derived from the reference map by orthology, which does not show that the pathway is active here.
Class: Environmental Information Processing > Signal transduction

The mammalian (mechanistic) target of rapamycin (mTOR) is a highly conserved serine/threonine protein kinase, which exists in two complexes termed mTOR complex 1 (mTORC1) and 2 (mTORC2). mTORC1 contains mTOR, Raptor, PRAS40, Deptor, mLST8, Tel2 and Tti1. mTORC1 is activated by the presence of growth factors, amino acids, energy status, stress and oxygen levels to regulate several biological processes, including lipid metabolism, autophagy, protein synthesis and ribosome biogenesis. On the other hand, mTORC2, which consists of mTOR, mSin1, Rictor, Protor, Deptor, mLST8, Tel2 and Tti1, responds to growth factors and controls cytoskeletal organization, metabolism and survival.

## Interactions and regulation (reference wiring, genes placed by orthology)
Key: -> activation, -| inhibition, => induced expression, =| repressed expression, --- binding, -+- dissociation, ..> indirect effect, -/- lost interaction, ... state change.
L-Leucine -| SESN2
SESN2 -| MIOS group (MIOS, SEH1L, WDR24, WDR59, SEC13)
MIOS group -| DEPDC5/NPRL2/NPRL3
DEPDC5/NPRL2/NPRL3 -| RRAGB group (RRAGB, RRAGA, 539009 [RRAGA_B], 614531 [RRAGA_B])
RRAGB group --- RRAGD/RRAGC/507930 [RRAGC_D]
L-Arginine -| CASTOR1
CASTOR1 -| MIOS group
CASTOR1 --- CASTOR2
SLC7A5 --- SLC3A2
AMP -> PRKAA2/PRKAA1
PRKAA2/PRKAA1 -> the complex of TSC1/TSC2 + TBC1D7 (phosphorylation)
PRKAA2/PRKAA1 -| MTOR (phosphorylation)
the complex of TSC1/TSC2 + TBC1D7 -| RHEB
RHEB -> MTOR
MTOR --- MLST8; TELO2; RPTOR; TTI1
MTOR -> CLIP1; GRB10; LPIN2/LPIN3/LPIN1; RPS6KB1/RPS6KB2 (phosphorylation)
MTOR -| ULK1/ULK2; EIF4EBP1 (phosphorylation)
TELO2 --- TTI1
EIF4EBP1 -| EIF4E/EIF4E2/EIF4E1B
RPS6KB1/RPS6KB2 -> EIF4B; RPS6/784521 [RP-S6e] (phosphorylation)
the complex of STK11 + STRADA/STRADB + CAB39/CAB39L -> PRKAA2/PRKAA1 (phosphorylation)
SLC38A9 -> LAMTOR1 group (LAMTOR1, LAMTOR2, LAMTOR3, LAMTOR4, LAMTOR5, 132344281 [LAMTOR5], 132345539 [LAMTOR5])
LAMTOR1 group -> the complex of RRAGB group + RRAGD/RRAGC/507930 [RRAGC_D]
the complex of RRAGB group + RRAGD/RRAGC/507930 [RRAGC_D] -> MTOR
ATP6V1A group (ATP6V1A, ATP6V1B1, ATP6V1B2, ATP6V1C1, ATP6V1C2, ATP6V1D, ATP6V1E1, ATP6V1E2, ATP6V1F, ATP6V1G1, ATP6V1G2, ATP6V1G3, ATP6V1H, 782343 [ATPeV1H]) -> LAMTOR1 group
FNIP1/FNIP2 --- FLCN
the complex of FLCN + FNIP1/FNIP2 -> the complex of RRAGB group + RRAGD/RRAGC/507930 [RRAGC_D]
SKP2/785617 [SKP2] -| RRAGB group (ubiquitination)
RNF152 -| RRAGB group (ubiquitination)
WNT1 group (WNT1, WNT2B, WNT2, WNT3A, WNT3, WNT4, WNT5B, WNT5A, WNT6, WNT7B, WNT7A, WNT8B, WNT8A, WNT9A, WNT9B, WNT10A, WNT10B, WNT11, WNT16) -> the complex of FZD1 group (FZD1, FZD7, FZD2, FZD3, FZD4, FZD5, FZD8, FZD6, FZD10, FZD9) + LRP5/LRP6
the complex of FZD1 group + LRP5/LRP6 -> DVL1/DVL3/DVL2
DVL1/DVL3/DVL2 -| GSK3B
GSK3B -> the complex of TSC1/TSC2 + TBC1D7 (phosphorylation)
TNF -> TNFRSF1A
TNFRSF1A -> IKBKB
IKBKB -| the complex of TSC1/TSC2 + TBC1D7 (phosphorylation)
FZD1 group --- LRP5/LRP6
DDIT4 -> the complex of TSC1/TSC2 + TBC1D7
DEPTOR -| MTOR
PTEN -| Phosphatidylinositol-3,4,5-trisphosphate (phosphorylation)
Phosphatidylinositol-3,4,5-trisphosphate -> PDPK1
PDPK1 -> AKT3/AKT1/AKT2 (phosphorylation)
AKT3/AKT1/AKT2 -> CHUK
AKT3/AKT1/AKT2 -| AKT1S1; the complex of TSC1/TSC2 + TBC1D7 (phosphorylation)
AKT1S1 -| RPTOR; MTOR
CHUK -> MTOR (phosphorylation)
MTOR --- RICTOR
MTOR -> RHOA; PRKCA/PRKCB/PRKCG; SGK1 (phosphorylation)
RICTOR --- MAPKAP1; PRR5L/PRR5
IGF1/INS -> IGF1R/INSR
IGF1R/INSR -> GRB2; IRS1
GRB2 -> SOS2/SOS1
SOS2/SOS1 -> HRAS group (HRAS, KRAS, NRAS, 100847184 [HRAS])
HRAS group -> BRAF/RAF1
BRAF/RAF1 -> MAP2K1/MAP2K2/101905399 [MAP2K1] (phosphorylation)
MAP2K1/MAP2K2/101905399 [MAP2K1] -> MAPK1/MAPK3 (phosphorylation)
MAPK1/MAPK3 -> RPS6KA3 group (RPS6KA3, RPS6KA2, RPS6KA6, RPS6KA1) (phosphorylation)
MAPK1/MAPK3 -| the complex of TSC1/TSC2 + TBC1D7 (phosphorylation)
RPS6KA3 group -| the complex of TSC1/TSC2 + TBC1D7 (phosphorylation)
IRS1 -> PIK3CA group (PIK3CA, PIK3CD, PIK3CB, PIK3CG, PIK3R1, PIK3R2, PIK3R3, PIK3R5) (phosphorylation)
PIK3CA group -> Phosphatidylinositol-3,4,5-trisphosphate
PIK3CA group -> MTOR (phosphorylation)
GRB10 -| IGF1R/INSR
RPS6KB1/RPS6KB2 -| IRS1 (phosphorylation)

## Genes
WNT2B (445420): protein Wnt-2b [K00182]
WNT2 (493729): protein Wnt-2 precursor [K00182]
WNT3A (522467): protein Wnt-3a [K00312]
WNT3 (540753): proto-oncogene Wnt-3 precursor [K00312]
WNT4 (789600): protein Wnt-4 isoform X1 [K00408]
WNT5B (508008): protein Wnt-5b precursor [K00444]
WNT5A (530005): protein Wnt-5a [K00444]
WNT6 (505075): protein Wnt-6 precursor [K00445]
WNT7B (100337066): protein Wnt-7b isoform X1 [K00572]
WNT7A (533782): protein Wnt-7a [K00572]
WNT8B (538720): protein Wnt-8b [K00714]
WNT8A (540199): protein Wnt-8a [K00714]
PIK3CA (282306): phosphatidylinositol 4,5-bisphosphate 3-kinase catalytic subunit alpha isoform [K00922; EC 2.7.1.153]
PIK3CD (504531): phosphatidylinositol 4,5-bisphosphate 3-kinase catalytic subunit delta isoform [K00922; EC 2.7.1.153]
PIK3CB (517948): phosphatidylinositol 4,5-bisphosphate 3-kinase catalytic subunit beta isoform [K00922; EC 2.7.1.153]
PIK3CG (530001): phosphatidylinositol 4,5-bisphosphate 3-kinase catalytic subunit gamma isoform [K00922; EC 2.7.1.153]
WNT9A (511308): protein Wnt-9a [K01064]
WNT9B (541243): protein Wnt-9b [K01064]
PTEN (540786): phosphatidylinositol 3,4,5-trisphosphate 3-phosphatase and dual-specificity protein phosphatase PTEN [K01110; EC 3.1.3.16, 3.1.3.48, 3.1.3.67]
WNT10A (537330): protein Wnt-10a precursor [K01357]
WNT10B (539337): protein Wnt-10b [K01357]
WNT11 (613288): protein Wnt-11 [K01384]
WNT16 (538627): protein Wnt-16 precursor [K01558]
ATP6V1H (282657): V-type proton ATPase subunit H [K02144]
782343: V-type H+-transporting ATPase subunit H [K02144]
ATP6V1A (282147): V-type proton ATPase catalytic subunit A [K02145; EC 7.1.2.2]
ATP6V1B1 (338059): V-type proton ATPase subunit B, kidney isoform [K02147]
ATP6V1B2 (338082): V-type proton ATPase subunit B, brain isoform isoform 2 [K02147]
ATP6V1C1 (338089): V-type proton ATPase subunit C 1 [K02148]
ATP6V1C2 (508327): V-type proton ATPase subunit C 2 [K02148]
ATP6V1D (404152): V-type proton ATPase subunit D isoform 1 [K02149]
ATP6V1E1 (287017): V-type proton ATPase subunit E 1 [K02150]
ATP6V1E2 (540113): V-type proton ATPase subunit E 2 [K02150]
ATP6V1F (282405): V-type proton ATPase subunit F [K02151]
ATP6V1G1 (281641): V-type proton ATPase subunit G 1 [K02152]
ATP6V1G2 (514368): V-type proton ATPase subunit G 2 [K02152]
ATP6V1G3 (613925): V-type proton ATPase subunit G 3 isoform X2 [K02152]
FZD2 (538507): frizzled-2 [K02235]
FZD3 (445419): frizzled-3 precursor [K02329]
DVL1 (523325): segment polarity protein dishevelled homolog DVL-1 [K02353]
DVL3 (539203): segment polarity protein dishevelled homolog DVL-3 isoform X2 [K02353]
DVL2 (614312): segment polarity protein dishevelled homolog DVL-2 [K02353]
FZD4 (445416): frizzled-4 precursor [K02354]
FZD5 (538536): frizzled-5 [K02375]
FZD8 (616913): frizzled-8 [K02375]
FZD6 (445418): frizzled-6 [K02376]
FZD1 (445417): frizzled-1 [K02432]
FZD7 (524255): frizzled-7 precursor [K02432]
PIK3R1 (282307): phosphatidylinositol 3-kinase regulatory subunit alpha [K02649]
PIK3R2 (282308): phosphatidylinositol 3-kinase regulatory subunit beta [K02649]
PIK3R3 (286865): phosphatidylinositol 3-kinase regulatory subunit gamma [K02649]
PIK3R5 (614838): phosphoinositide 3-kinase regulatory subunit 5 isoform X3 [K02649]
PRKCA (282001): protein kinase C alpha type [K02677; EC 2.7.11.13]
HRAS (100298939): GTPase HRas isoform 1 [K02833]
100847184: GTPase HRas-like [K02833]
FZD10 (515323): frizzled-10 precursor [K02842]
FZD9 (521364): LOW QUALITY PROTEIN: frizzled-9 [K02842]
784521: small ribosomal subunit protein eS6-like [K02991]
RPS6 (787914): small ribosomal subunit protein eS6 [K02991]
LRP5 (534450): low-density lipoprotein receptor-related protein 5 isoform X1 [K03068]
LRP6 (536328): low-density lipoprotein receptor-related protein 6 isoform X2 [K03068]
GSK3B (790875): glycogen synthase kinase-3 beta [K03083; EC 2.7.11.26]
SOS2 (100138040): son of sevenless homolog 2 [K03099]
SOS1 (537682): son of sevenless homolog 1 isoform X1 [K03099]
TNF (280943): tumor necrosis factor [K03156]
TNFRSF1A (282527): tumor necrosis factor receptor superfamily member 1A precursor [K03158]
WNT1 (540662): proto-oncogene Wnt-1 precursor [K03209]
EIF4B (505850): eukaryotic translation initiation factor 4B [K03258]
EIF4E (281751): eukaryotic translation initiation factor 4E [K03259]
EIF4E2 (519920): eukaryotic translation initiation factor 4E type 2 isoform 1 [K03259]
EIF4E1B (614570): LOW QUALITY PROTEIN: eukaryotic translation initiation factor 4E type 1B [K03259]
SKP2 (519018): S-phase kinase-associated protein 2 [K03875]
785617: LOW QUALITY PROTEIN: S-phase kinase-associated protein 2-like [K03875]
GRB2 (535298): growth factor receptor-bound protein 2 [K04364]
BRAF (536051): serine/threonine-protein kinase B-raf isoform X9 [K04365; EC 2.7.11.1]
RAF1 (521196): RAF proto-oncogene serine/threonine-protein kinase [K04366; EC 2.7.11.1]
101905399: LOW QUALITY PROTEIN: dual specificity mitogen-activated protein kinase kinase 1-like [K04368; EC 2.7.12.2]
MAP2K1 (533199): dual specificity mitogen-activated protein kinase kinase 1 [K04368; EC 2.7.12.2]
MAP2K2 (510434): dual specificity mitogen-activated protein kinase kinase 2 [K04369; EC 2.7.12.2]
LAMTOR3 (533155): ragulator complex protein LAMTOR3 [K04370]
MAPK1 (327672): mitogen-activated protein kinase 1 [K04371; EC 2.7.11.24]
MAPK3 (531391): mitogen-activated protein kinase 3 [K04371; EC 2.7.11.24]
RPS6KA3 (511190): ribosomal protein S6 kinase alpha-3 [K04373; EC 2.7.11.1]
RPS6KA2 (517953): ribosomal protein S6 kinase alpha-2 [K04373; EC 2.7.11.1]
RPS6KA6 (526227): ribosomal protein S6 kinase alpha-6 [K04373; EC 2.7.11.1]
RPS6KA1 (533908): ribosomal protein S6 kinase alpha-1 [K04373; EC 2.7.11.1]
AKT3 (100137872): RAC-gamma serine/threonine-protein kinase [K04456; EC 2.7.11.1]
AKT1 (280991): RAC-alpha serine/threonine-protein kinase [K04456; EC 2.7.11.1]
AKT2 (534923): RAC-beta serine/threonine-protein kinase [K04456; EC 2.7.11.1]
CHUK (281073): inhibitor of nuclear factor kappa-B kinase subunit alpha [K04467; EC 2.7.11.10]
RHOA (338049): transforming protein RhoA [K04513]
INS (280829): insulin preproprotein [K04526]
INSR (408017): insulin receptor isoform X1 [K04527; EC 2.7.10.1]
RPS6KB1 (404181): ribosomal protein S6 kinase beta-1 [K04688; EC 2.7.11.1]
RPS6KB2 (506083): ribosomal protein S6 kinase beta-2 [K04688; EC 2.7.11.1]
IGF1R (281848): insulin-like growth factor 1 receptor precursor [K05087; EC 2.7.10.1]
IGF1 (281239): insulin-like growth factor I preproprotein [K05459]
PDPK1 (100138102): 3-phosphoinositide-dependent protein kinase 1 isoform X1 [K06276; EC 2.7.11.1]
SLC3A2 (507107): 4F2 cell-surface antigen heavy chain [K06519]
PRKAA2 (538954): 5'-AMP-activated protein kinase catalytic subunit alpha-2 [K07198; EC 2.7.11.31]
PRKAA1 (540404): 5'-AMP-activated protein kinase catalytic subunit alpha-1 [K07198; EC 2.7.11.31]
MTOR (100139219): serine/threonine-protein kinase mTOR [K07203; EC 2.7.11.1]
RPTOR (507056): regulatory-associated protein of mTOR [K07204]
EIF4EBP1 (509613): eukaryotic translation initiation factor 4E-binding protein 1 [K07205]
TSC1 (533440): hamartin isoform X1 [K07206]
TSC2 (504985): tuberin isoform X9 [K07207]
RHEB (528204): GTP-binding protein Rheb [K07208]
IKBKB (281854): inhibitor of nuclear factor kappa-B kinase subunit beta [K07209; EC 2.7.11.10]
STK11 (100337329): serine/threonine-protein kinase STK11 isoform X1 [K07298; EC 2.7.11.1]
KRAS (541140): GTPase KRas [K07827]
NRAS (506322): GTPase NRas [K07828]
MLST8 (535236): target of rapamycin complex subunit LST8 [K08266]
RICTOR (527459): rapamycin-insensitive companion of mTOR [K08267]
ULK2 (618601): serine/threonine-protein kinase ULK2 isoform X1 [K08269; EC 2.7.11.1]
DDIT4 (529235): DNA damage-inducible transcript 4 protein [K08270]
STRADA (515024): STE20-related kinase adapter protein alpha [K08271]
CAB39 (511451): calcium-binding protein 39 [K08272]
CAB39L (519724): calcium-binding protein 39-like isoform X1 [K08272]
FLCN (526652): folliculin [K09594]
CLIP1 (534624): CAP-Gly domain-containing linker protein 1 isoform X9 [K10421]
TELO2 (526097): telomere length regulation protein TEL2 homolog isoform X2 [K11137]
SGK1 (515854): serine/threonine-protein kinase Sgk1 [K13302; EC 2.7.11.1]
SLC7A5 (282369): large neutral amino acids transporter small subunit 1 [K13780]
SEC13 (512530): protein SEC13 homolog [K14004]
SEH1L (506509): nucleoporin SEH1 [K14299]
SLC38A9 (534045): neutral amino acid transporter 9 [K14995]
RNF152 (100300634): E3 ubiquitin-protein ligase RNF152 [K15705; EC 2.3.2.27]
LPIN2 (514448): phosphatidate phosphatase LPIN2 isoform X4 [K15728; EC 3.1.3.4]
LPIN3 (521637): phosphatidate phosphatase LPIN3 [K15728; EC 3.1.3.4]
LPIN1 (537224): phosphatidate phosphatase LPIN1 [K15728; EC 3.1.3.4]
IRS1 (538598): insulin receptor substrate 1 [K16172]
AKT1S1 (514859): proline-rich AKT1 substrate 1 [K16184]
RRAGB (506754): ras-related GTP-binding protein B [K16185]
539009: Ras-related GTP-binding protein A/B [K16185]
614531: Ras-related GTP-binding protein A/B [K16185]
RRAGA (618207): ras-related GTP-binding protein A [K16185]
507930: Ras-related GTP-binding protein C/D [K16186]
RRAGD (541106): ras-related GTP-binding protein D [K16186]
RRAGC (617367): ras-related GTP-binding protein C [K16186]
132344281: ragulator complex protein LAMTOR5 [K16344]
132345539: ragulator complex protein LAMTOR5 [K16344]
LAMTOR5 (516090): ragulator complex protein LAMTOR5 [K16344]
STRADB (506029): STE20-related kinase adapter protein beta [K17532]
PRKCB (282325): protein kinase C beta type [K19662; EC 2.7.11.13]
PRKCG (282002): protein kinase C gamma type [K19663; EC 2.7.11.13]
GRB10 (407210): growth factor receptor-bound protein 10 [K20064]
SESN2 (509863): sestrin-2 [K20394]
TBC1D7 (532704): TBC1 domain family member 7 [K20396]
LAMTOR1 (614849): ragulator complex protein LAMTOR1 [K20397]
LAMTOR2 (616375): ragulator complex protein LAMTOR2 [K20398]
LAMTOR4 (511903): ragulator complex protein LAMTOR4 [K20399]
FNIP1 (523042): folliculin-interacting protein 1 [K20400]
FNIP2 (100138353): folliculin-interacting protein 2 [K20401]
DEPTOR (617606): DEP domain-containing mTOR-interacting protein [K20402]
TTI1 (534917): TELO2-interacting protein 1 homolog [K20403]
DEPDC5 (521542): GATOR1 complex protein DEPDC5 isoform X2 [K20404]
NPRL2 (508487): GATOR complex protein NPRL2 [K20405]
NPRL3 (534485): GATOR complex protein NPRL3 [K20406]
MIOS (512321): GATOR complex protein MIOS [K20407]
WDR24 (507528): GATOR complex protein WDR24 [K20408]
WDR59 (526642): GATOR complex protein WDR59 [K20409]
MAPKAP1 (533861): target of rapamycin complex 2 subunit MAPKAP1 [K20410]
PRR5L (505048): proline-rich protein 5-like [K20411]
PRR5 (788925): proline-rich protein 5 [K20411]
ULK1 (526310): serine/threonine-protein kinase ULK1 [K21357; EC 2.7.11.1]
CASTOR1 (506974): cytosolic arginine sensor for mTORC1 subunit 1 [K23080]
CASTOR2 (524593): cytosolic arginine sensor for mTORC1 subunit 2 [K23081]
